Organism: Mus caroli. Proteins placed by automatic annotation (unreviewed entries).

Sub-pathway: 7,8-dihydroneopterin triphosphate from GTP
Step 1 of 1: GTP cyclohydrolase I (EC 3.5.4.16). Genes: Gch1 (A0A6P5QTR9)
  GTP + H2O = 7,8-dihydroneopterin 3'-triphosphate + formate + H(+) [RHEA:17473]

Pathway: 7,8-dihydroneopterin triphosphate biosynthesis (cofactor biosynthesis) in Mus caroli.
